Organism: Beta vulgaris subsp. vulgaris
Source: MapMan bin assignment (MapMan store resource 534)

Membrane MF0 subcomplex (12):
- bv2_027500_qcau
- bv6_139120_wxnx
- q7hjm2
- bv7_174290_tfog
- atp9 (ATPase subunit 9)
- bv_010150_xzdo
- bv9_224420_kzhp
- q9mfc8
- bv9_225490_ttfu
- bv3_062820_ctek
- q9mf87
- q9mfd6

Peripheral MF1 subcomplex (8):
atp1, bv1_017300_zyop, bv3_055360_iekt, bv5_105670_xjgz, bv5_105720_xiyd, bv5_123510_tzod, bv6_142960_umuo, bv_011260_rgms

Assembly (5):
bv1_020390_rmjk, bv5_108850_zwnq, bv5_119950_nkzs, bv9_210700_xrdu, bv9_225990_nham

Regulation (1):
- bv4_097360_yefj

MapMan bin: Cellular respiration > oxidative phosphorylation > ATP synthase complex
Identifier: 2.4.6
Parent bin: Cellular respiration > oxidative phosphorylation
Child terms with annotated genes: Cellular respiration > oxidative phosphorylation > ATP synthase complex > membrane MF0 subcomplex (12); Cellular respiration > oxidative phosphorylation > ATP synthase complex > peripheral MF1 subcomplex (8); Cellular respiration > oxidative phosphorylation > ATP synthase complex > assembly (5); Cellular respiration > oxidative phosphorylation > ATP synthase complex > regulation (1)
